Organism: Physcomitrella patens
Source: MossCyc enzyme list, placed on PMN pathways by enzyme name (computationally predicted pathway/genome database)

Reactions in order:
1. L-fucopyranose + ATP => β-L-fucose 1-phosphate + ADP + H+ (EC 2.7.1.52)
   enzyme: L-fucokinase, encoded by Pp3c27_4880, Pp3c24_11710
2. H+ + β-L-fucose 1-phosphate + GTP => GDP-β-L-fucose + diphosphate (EC 2.7.7.30)
   enzyme: GDP-L-fucose pyrophosphorylase, encoded by Pp3c27_4880

Genes (2): Pp3c27_4880, Pp3c24_11710

Pathway name: GDP-L-fucose biosynthesis II (from L-fucose)

Identifier: PWY-6
Synonyms: GDP-L-fucose biosynthesis (salvage pathway)
Pathway class: GDP-sugar Biosynthesis
Evidence in the reference record: author statement, experimental
References: PMID 5704313

Summary (from the reference record of this pathway):
General Information: L-Fucose is an important monosaccharide found in a diverse array of organisms. It is a carbohydrate component of bacterial lipopolysaccharides, mammalian and plant glycoproteins (such as the human antigenic glycoproteins or glycolipids of erythrocyte membranes) and various plant cell wall polysaccharides. It is found in xyloglucans and rhamnogalacturonans I and II. Fucosylation is performed by fucosyltransferases which require the activated form GDP-L-fucose (GDP-Fuc) as the donor substrate. The formation of UDP-Fuc occurs via two routes: a) a salvage pathway leading to the formation of UDP-Fuc from free L-fucose (this pathway), and b) a de novo synthesis route from GDP-D-mannose (GDP-L-fucose biosynthesis I (from GDP-D-mannose)). In plants, biosynthesis of GDP-L-fucose is thought to occur mainly through de novo synthesis. The primary role of the sugar salvage pathways is presumed to be in the recycling of sugars derived from the turnover of macromolecules such as polysaccharides, galactolipids and proteoglycans, which have sugar components. Although the presence of GDP-L-fucose pyrophosphorylase activity in sycamore cell cultures and corn roots has been suggested [PMID 5704313, 646802] no enzyme of this pathway have yet been described in plants.
